Organism: Fusarium phyllophilum. Proteins placed by automatic annotation (unreviewed entries).

Sub-pathway: alpha-D-mannose 1-phosphate from D-fructose 6-phosphate
Step 1 of 2: mannose-6-phosphate isomerase (EC 5.3.1.8). Genes: FPHYL_8960 (A0A8H5N5C8), FPHYL_4855 (A0A8H5NFB6)
  D-mannose 6-phosphate = D-fructose 6-phosphate [RHEA:12356]
Step 2 of 2: phosphomannomutase (EC 5.4.2.8). Genes: FPHYL_739 (A0A8H5NND0)
  alpha-D-mannose 1-phosphate = D-mannose 6-phosphate [RHEA:11140]

Sub-pathway: GDP-alpha-D-mannose from alpha-D-mannose 1-phosphate (GTP route)
Step 1 of 1: mannose-1-phosphate guanylyltransferase (EC 2.7.7.13). Genes: FPHYL_5810 (A0A8H5NEC6)
  alpha-D-mannose 1-phosphate + GTP + H(+) = GDP-alpha-D-mannose + diphosphate [RHEA:15229]

Pathway: GDP-alpha-D-mannose biosynthesis (nucleotide-sugar biosynthesis) in Fusarium phyllophilum.
